Polypeptide chain elongation in Oceanomicrobium pacificus

Class: Protein biosynthesis. Proteins placed by automatic annotation (unreviewed entries).

Other members. Genes: efp (GSH16_11560, A0A6B0TWG4)
